ZDHHC22: predicted functional interactions
Reactome functional interaction network. Organism: Homo sapiens.

ZDHHC22 has a predicted functional interaction (classifier score) with ZDHHC14 (0.88), ZDHHC18 (0.94), ZDHHC9 (0.88).